One subsystem of AGORA2 Phocaeicola abscessus CCUG 55929, a genome-scale metabolic model of Phocaeicola abscessus CCUG 55929, version 2.01: 12 reactions and 14 genes.
Reactions are grouped by the subsystem they have in other AGORA2 strains.

1. NAD Kinase, EC 2.7.1.23
   ATP + NAD+ => ADP + H+ + NADP+  (cytoplasm)
   Genes: BN102_RS03470

2. NAD kinase (dTTP), EC 2.7.1.23
   dTTP + NAD+ => dTDP + H+ + NADP+  (cytoplasm)
   Genes: BN102_RS03470

3. Purine-Nucleoside Phosphorylase, EC 2.4.2.-, 2.4.2.1
   phosphate + N-Ribosylnicotinamide <=> H+ + Nicotinamide + alpha-D-Ribose 1-phosphate  (cytoplasm)
   Genes: BN102_RS07590 or BN102_RS08860

4. nicotinamidase, EC 3.5.1.19
   H2O + Nicotinamide => Nicotinate + Ammonium  (cytoplasm)
   Genes: BN102_RS04220

5. NAPRTase, EC 2.4.2.11
   H+ + Nicotinate + 5-Phospho-alpha-D-ribose 1-diphosphate => Nicotinate D-ribonucleotide + Diphosphate  (cytoplasm)
   Genes: pncB

6. Nicotinate-Nucleotide Adenylyltransferase, EC 2.7.7.1, 2.7.7.18
   ATP + H+ + Nicotinate D-ribonucleotide => Deamino-NAD+ + Diphosphate  (cytoplasm)
   Genes: nadD

7. NAD synthase (nh3), EC 6.3.1.5, 6.3.5.1
   ATP + Deamino-NAD+ + Ammonium => AMP + H+ + NAD+ + Diphosphate  (cytoplasm)
   Genes: BN102_RS08130

8. NAD Synthase (Glutamine-Hydrolysing), EC 6.3.5.1
   ATP + Deamino-NAD+ + L-glutamine + H2O => AMP + L-glutamate + H+ + NAD+ + Diphosphate  (cytoplasm)
   Genes: BN102_RS08130

9. Nicotinate-nucleotide dimethylbenzimidazole phosphoribosyltransferase, EC 2.4.2.21
   5,6-Dimethylbenzimidazole + Nicotinate D-ribonucleotide => N1-(5-Phospho-alpha-D-ribosyl)-5,6-dimethylbenzimidazole + H+ + Nicotinate  (cytoplasm)
   Genes: cobT

10. nucleotide phosphatase, EC 2.4.2.1
   H+ + Nicotinate + alpha-D-Ribose 1-phosphate <=> Nicotinate D-ribonucleoside + phosphate  (cytoplasm)
   Genes: BN102_RS08860 or BN102_RS07590

11. Nicotinate D-Ribonucleotide Phosphohydrolase, EC 3.1.3.-, 3.1.3.5
   H2O + Nicotinate D-ribonucleotide => Nicotinate D-ribonucleoside + phosphate  (cytoplasm)
   Genes: BN102_RS09830 or BN102_RS03315 or BN102_RS03310

12. NAD(P) transhydrogenase (B-specific), EC 1.6.1.1
   NAD+ + NADPH <=> NADH + NADP+  (cytoplasm)
   Genes: BN102_RS00345 or BN102_RS00340 or BN102_RS00335

Subsystem: NAD metabolism